Oxidative phosphorylation - Bacillus inaquosorum
KEGG pathway biq00190
Organism: Bacillus inaquosorum (Prokaryotes > Bacteria > Bacilli > Bacillus)
Projected from a reference pathway through KEGG orthologs, so not all of it need apply to this organism.
Class: Metabolism > Energy metabolism

Reactions:
- Succinate + Quinone => Fumarate + Hydroquinone. Quinone + Succinate <=> Hydroquinone + Fumarate (R02164, EC 1.3.5.1). Catalysed by succinate dehydrogenase flavoprotein subunit: sdhA (AN935_14210); succinate dehydrogenase iron-sulfur subunit: sdhB (AN935_14205); succinate dehydrogenase cytochrome b subunit: AN935_14215.

Other genes on the map:
- AN935_06375: pyridine nucleotide-disulfide oxidoreductase [K03885; EC 1.6.5.9]
- AN935_16105: NADH dehydrogenase [K03885; EC 1.6.5.9]
- AN935_10985: menaquinol-cytochrome C reductase [K03886; EC 7.1.1.8]
- AN935_10980: cytochrome b6 [K03887; EC 7.1.1.8]
- AN935_10975: cytochrome C oxidase Cbb3 [K03888; EC 7.1.1.8]
- AN935_06260: protoheme IX farnesyltransferase [K02257; EC 2.5.1.141]
- AN935_07775: protoheme IX farnesyltransferase [K02257; EC 2.5.1.141]
- AN935_07795: cytochrome B6 [K02277; EC 7.1.1.9]
- AN935_07790: cytochrome B oxidoreductase [K02276; EC 7.1.1.9]
- AN935_07785: cytochrome ubiquinol oxidase subunit I [K02274; EC 7.1.1.9]
- AN935_07780: cytochrome B [K02275; EC 7.1.1.9]
- AN935_07770: heme A synthase [K02259; EC 1.17.99.9]
- AN935_19290: quinol oxidase subunit 4 [K02829; EC 7.1.1.5]
- AN935_19295: cytochrome o ubiquinol oxidase subunit III [K02828; EC 7.1.1.5]
- AN935_19300: cytochrome ubiquinol oxidase subunit I [K02827; EC 7.1.1.5]
- AN935_19305: cytochrome ubiquinol oxidase subunit II [K02826; EC 7.1.1.5]
- AN935_15380: cytochrome D ubiquinol oxidase subunit I [K00425; EC 7.1.1.7]
- AN935_19630: cytochrome D ubiquinol oxidase subunit I [K00425; EC 7.1.1.7]
- AN935_15385: hypothetical protein [K00426; EC 7.1.1.7]
- AN935_19625: cytochrome d ubiquinol oxidase subunit 2 [K00426; EC 7.1.1.7]
- AN935_18635: ATP synthase subunit alpha [K02111; EC 7.1.2.2, 7.2.2.1]
- AN935_18625: ATP synthase subunit beta [K02112; EC 7.1.2.2, 7.2.2.1]
- AN935_18630: ATP synthase F0F1 subunit gamma [K02115]
- AN935_18640: ATP synthase F0F1 subunit delta [K02113]
- AN935_18620: ATP synthase F0F1 subunit epsilon [K02114]
- AN935_18660: ATP synthase subunit A [K02108]
- AN935_18645: ATP synthase F0F1 subunit B [K02109]
- AN935_18655: ATP synthase F0F1 subunit C [K02110]
- AN935_20665: inorganic pyrophosphatase [K15986; EC 3.6.1.1]
- AN935_17595: pyrophosphatase [K06019; EC 3.6.1.1]

Modules complete in this genome:
- Cytochrome bc1 complex respiratory unit (M00151)
- Cytochrome c oxidase, prokaryotes (M00155)
- Cytochrome aa3-600 menaquinol oxidase (M00416)
- F-type ATPase, prokaryotes and chloroplasts (M00157)
